# Oxidative phosphorylation - Dehalococcoides mccartyi BAV1
KEGG pathway deb00190
Organism: Dehalococcoides mccartyi BAV1 (Prokaryotes > Bacteria > Chloroflexota > Dehalococcoides)
Derived from the reference map by orthology, which does not show that the pathway is active here.
Class: Metabolism > Energy metabolism

Reactions:
Ubiquinone + NADH + H+ => Ubiquinol + NAD+. Ubiquinone + NADH + H+ + 4 H+ <=> Ubiquinol + NAD+ + 4 H+ (R11945, EC 7.1.1.2). Catalysed by NADH-quinone oxidoreductase subunit A: DehaBAV1_0807; NADH-quinone oxidoreductase subunit B: DehaBAV1_0808; NADH-quinone oxidoreductase subunit C: DehaBAV1_0809; NADH-quinone oxidoreductase subunit D: DehaBAV1_0810; NADH-quinone oxidoreductase subunit E: DehaBAV1_0226, DehaBAV1_0423, DehaBAV1_0660, DehaBAV1_0781; NADH-quinone oxidoreductase subunit F: DehaBAV1_0225, DehaBAV1_0661, DehaBAV1_0782; NADH-quinone oxidoreductase subunit G: DehaBAV1_0224; NADH-quinone oxidoreductase subunit H: DehaBAV1_0811; NADH-quinone oxidoreductase subunit J: DehaBAV1_0813; NADH-quinone oxidoreductase subunit L: DehaBAV1_0815; NADH-quinone oxidoreductase subunit M: DehaBAV1_0816; NADH-quinone oxidoreductase subunit N: DehaBAV1_0817; NAD(P)H-quinone oxidoreductase subunit 4L: DehaBAV1_0814; NAD(P)H-quinone oxidoreductase subunit I: DehaBAV1_0812.

Other genes on the map:
DehaBAV1_0536: ATP synthase F1 subcomplex alpha subunit [K02111; EC 7.1.2.2, 7.2.2.1]
DehaBAV1_0538: ATP synthase F1 subcomplex beta subunit [K02112; EC 7.1.2.2, 7.2.2.1]
DehaBAV1_0537: ATP synthase F1 subcomplex gamma subunit [K02115]
DehaBAV1_0535: ATP synthase F1 subcomplex delta subunit [K02113]
DehaBAV1_0539: ATP synthase F1 subcomplex epsilon subunit [K02114]
DehaBAV1_0532: ATP synthase F0 subcomplex A subunit [K02108]
DehaBAV1_0534: ATP synthase F0 subcomplex B subunit [K02109]
DehaBAV1_0533: ATP synthase F0 subcomplex C subunit [K02110]
DehaBAV1_0349: Inorganic diphosphatase [K01507; EC 3.6.1.1]

Modules complete in this genome:
F-type ATPase, prokaryotes and chloroplasts (M00157)
